Protein homeostasis > ubiquitin-proteasome system > ubiquitin-fold protein conjugation > RUB/NEDD8 conjugation (neddylation) > RUB conjugation E2 protein (RCE1)
Salvia bowleyana, MapMan bin assignment (PLAZA 5.0)

Identifier: 19.2.2.3.3
Parent bin: Protein homeostasis > ubiquitin-proteasome system > ubiquitin-fold protein conjugation > RUB/NEDD8 conjugation (neddylation)

Genes assigned to this bin (1):
- SalBow7G2137
